EMBL GEMs Desulfotomaculum ferrireducens GSS09: Central Metabolism
Organism: Desulfotomaculum ferrireducens GSS09
4 reactions and 3 genes.
The model file names no subsystems; reactions are grouped by the subsystem or pathway that their identifiers have in BiGG, VMH, KEGG or MetaCyc, so a group may be only a fragment of its pathway.

1. Isobutyryl-CoA mutase (IBTMr), EC 5.4.99.13
   Butanoyl-CoA ⇌ Isobutyryl-CoA  (cytosol)

2. Inositol 2-dehydrogenase (INS2D), EC 1.1.1.18
   Myo-Inositol + NAD+ → H+ + NADH + 2-Inosose  (cytosol)
   Genes: WP_077715392.1

3. 3-oxoacid CoA-transferase (Succinyl-CoA: acetoacetate) (OCOAT1), EC 2.8.3.5
   Acetoacetate + Succinyl-CoA → Acetoacetyl-CoA + Succinate  (cytosol)
   Genes: WP_077713744.1

4. Pyruvate,phosphate dikinase. (PPDK), EC 2.7.9.1
   ATP + Phosphate + Pyruvate → AMP + H+ + Phosphoenolpyruvate + Diphosphate  (cytosol)
   Genes: WP_077715651.1

Genes: WP_077715392.1, WP_077713744.1, WP_077715651.1